# LOC_Os01g74540 targets

Organism: Oryza sativa Japonica Group
Source: PlantRegMap
Method: promoter motif matches that lie in conserved elements or pass the FunTFBS conservation filter

Targets with a functional binding site (FunTFBS) (9):
LOC_Os03g15540, LOC_Os06g11750, LOC_Os06g20760, LOC_Os07g13260, LOC_Os04g47990, LOC_Os09g21770, LOC_Os04g35770, LOC_Os08g31080, LOC_Os07g10590

Targets with a motif in a conserved element (274):
LOC_Os08g06320, LOC_Os01g65740, LOC_Os04g52020, LOC_Os01g52420, LOC_Os04g48600, LOC_Os04g12190, LOC_Os07g14850, LOC_Os01g68140, LOC_Os06g05150, LOC_Os02g44970, LOC_Os09g18080, LOC_Os04g49530, LOC_Os07g47480, LOC_Os05g40130, LOC_Os04g56490, LOC_Os01g55080, LOC_Os03g55820, LOC_Os01g02890, LOC_Os03g36300, LOC_Os06g35400, LOC_Os12g19040, LOC_Os11g32770, LOC_Os02g26250, LOC_Os07g07719, LOC_Os11g04160,
LOC_Os03g36460, LOC_Os10g22250, LOC_Os11g06180, LOC_Os12g01750, LOC_Os02g03750, LOC_Os12g24080, LOC_Os04g42200, LOC_Os02g08310, LOC_Os01g47530, LOC_Os03g50900, LOC_Os05g04210, LOC_Os09g24480, LOC_Os12g34056, LOC_Os03g46300, LOC_Os07g23710, LOC_Os08g05290, LOC_Os06g07090, LOC_Os04g40380, LOC_Os06g30370, LOC_Os05g28360, LOC_Os08g45190, LOC_Os08g10340, LOC_Os12g23520, LOC_Os10g28420, LOC_Os12g06080,
LOC_Os01g71270, LOC_Os04g33280, LOC_Os02g02750, LOC_Os07g17120, LOC_Os04g43370, LOC_Os08g21780, LOC_Os03g59874, LOC_Os03g46800, LOC_Os11g29630, LOC_Os06g13820, LOC_Os06g37500, LOC_Os03g46260, LOC_Os09g24610, LOC_Os09g27420, LOC_Os03g55130, LOC_Os07g36700, LOC_Os09g30418, LOC_Os05g04050, LOC_Os09g30438, LOC_Os11g18140, LOC_Os01g09690, LOC_Os04g39370, LOC_Os02g13555, LOC_Os04g20270, LOC_Os01g73650,
LOC_Os12g04000, LOC_Os02g08000, LOC_Os05g46100, LOC_Os03g21230, LOC_Os04g02060, LOC_Os12g33070, LOC_Os04g48370, LOC_Os03g13130, LOC_Os02g50390, LOC_Os09g31390, LOC_Os11g07010, LOC_Os01g18840, LOC_Os12g06790, LOC_Os03g28960, LOC_Os07g12470, LOC_Os07g12200, LOC_Os02g16790, LOC_Os10g37720, LOC_Os08g37070, LOC_Os04g24530, LOC_Os03g18600, LOC_Os05g36240, LOC_Os03g62090, LOC_Os01g41200, LOC_Os11g40564,
LOC_Os11g07240, LOC_Os12g29470, LOC_Os05g15910, LOC_Os01g18450, LOC_Os11g34270, LOC_Os02g01160, LOC_Os06g40950, LOC_Os03g43000, LOC_Os12g05130, LOC_Os05g26830, LOC_Os03g07340, LOC_Os04g46250, LOC_Os05g19590, LOC_Os12g37680, LOC_Os04g44710, LOC_Os03g59620, LOC_Os04g22430, LOC_Os12g41180, LOC_Os06g21930, LOC_Os07g46370, LOC_Os05g35220, LOC_Os01g49070, LOC_Os03g64320, LOC_Os08g38350, LOC_Os05g35930,
LOC_Os05g27100, LOC_Os07g39110, LOC_Os01g48060, LOC_Os12g27030, LOC_Os07g37830, LOC_Os03g11950, LOC_Os02g50400, LOC_Os01g53140, LOC_Os01g22810, LOC_Os05g50650, LOC_Os12g29740, LOC_Os08g33430, LOC_Os08g33750, LOC_Os04g38060, LOC_Os01g49570, LOC_Os08g35740, LOC_Os02g04610, LOC_Os01g68690, LOC_Os04g01510, LOC_Os05g41060, LOC_Os07g03030, LOC_Os07g25060, LOC_Os03g63140, LOC_Os10g13410, LOC_Os03g60170,
LOC_Os09g21000, LOC_Os02g31980, LOC_Os09g02980, LOC_Os01g12560, LOC_Os03g53100, LOC_Os11g34310, LOC_Os01g38730, LOC_Os02g19110, LOC_Os05g22730, LOC_Os08g14360, LOC_Os06g44930, LOC_Os04g39290, LOC_Os02g38970, LOC_Os08g17410, LOC_Os03g54170, LOC_Os12g08880, LOC_Os11g16850, LOC_Os05g35230, LOC_Os06g45450, LOC_Os07g27850, LOC_Os12g17480, LOC_Os09g30380, LOC_Os02g47790, LOC_Os07g25050, LOC_Os02g52500,
LOC_Os06g39470, LOC_Os06g50715, LOC_Os05g19910, LOC_Os01g51140, LOC_Os05g07840, LOC_Os07g10650, LOC_Os04g56360, LOC_Os11g29420, LOC_Os06g47150, LOC_Os01g04040, LOC_Os09g36244, LOC_Os06g23710, LOC_Os07g23720, LOC_Os02g40450, LOC_Os10g12750, LOC_Os06g48850, LOC_Os01g34790, LOC_Os07g24940, LOC_Os11g23210, LOC_Os02g17030, LOC_Os08g12240, LOC_Os08g14364, LOC_Os01g03720, LOC_Os07g47520, LOC_Os11g28310,
LOC_Os12g22220, LOC_Os09g08490, LOC_Os03g53630, LOC_Os10g01570, LOC_Os07g46150, LOC_Os01g03170, LOC_Os02g38810, LOC_Os01g63940, LOC_Os07g04660, LOC_Os07g36200, LOC_Os11g39300, LOC_Os05g30695, LOC_Os11g07910, LOC_Os12g10750, LOC_Os11g24170, LOC_Os03g61770, LOC_Os04g52530, LOC_Os08g10300, LOC_Os10g12140, LOC_Os11g10010, LOC_Os01g69960, LOC_Os10g33260, LOC_Os01g10100, LOC_Os03g36470, LOC_Os04g54500,
LOC_Os03g49126, LOC_Os01g37920, LOC_Os03g33190, LOC_Os01g68800, LOC_Os03g47920, LOC_Os06g22550, LOC_Os12g31400, LOC_Os06g36250, LOC_Os02g04550, LOC_Os02g20850, LOC_Os03g52390, LOC_Os10g39590, LOC_Os12g18700, LOC_Os05g19490, LOC_Os03g36310, LOC_Os06g28760, LOC_Os02g57460, LOC_Os12g19180, LOC_Os05g17990, LOC_Os05g32900, LOC_Os03g06350, LOC_Os04g42210, LOC_Os02g54540, LOC_Os05g04700, LOC_Os04g53700,
LOC_Os02g24010, LOC_Os05g39400, LOC_Os01g45510, LOC_Os09g25390, LOC_Os04g28270, LOC_Os04g35080, LOC_Os07g09620, LOC_Os03g55230, LOC_Os01g73760, LOC_Os10g17470, LOC_Os03g26240, LOC_Os12g34128, LOC_Os03g46950, LOC_Os10g08460, LOC_Os05g04410, LOC_Os06g35610, LOC_Os10g10350, LOC_Os08g19620, LOC_Os08g01820, LOC_Os12g02830, LOC_Os10g23180, LOC_Os08g40620, LOC_Os08g03610, LOC_Os10g08950

Family: GATA
